Virion - Lassa virus and SFTS virus - Cyphomyrmex costatus
KEGG pathway ccoa03273
Organism: Cyphomyrmex costatus (Eukaryotes > Animals > Insects > Hymenoptera)
Genes are placed on KEGG's reference pathway by orthology. The organism may not use every step.
Only part of this genome's gene assignments is listed here.
Class: Genetic Information Processing > Information processing in viruses

[Genes]
108779464: dystroglycan 1 [K06265]
Lamp1 (108776755): lysosomal-associated membrane protein 1/2 [K06528]
zip (108777817): myosin heavy chain 9/10/11/14 [K10352]
